Purine metabolism - Saccharomyces paradoxus
KEGG pathway spao00230
Organism: Saccharomyces paradoxus (Eukaryotes > Fungi > Ascomycetes > Saccharomycetes)
Genes are placed on KEGG's reference pathway by orthology. The organism may not use every step.
Class: Metabolism > Nucleotide metabolism

## De novo purine biosynthesis, PRPP + glutamine => IMP (module M00048, complete in this genome)
Step 1: 5-Phospho-alpha-D-ribose 1-diphosphate + L-Glutamine => 5-Phosphoribosylamine. 5-Phosphoribosylamine + Diphosphate + L-Glutamate <=> L-Glutamine + 5-Phospho-alpha-D-ribose 1-diphosphate + H2O (R01072, EC 2.4.2.14). Catalysed by amidophosphoribosyltransferase: SPAR_M04150.
Step 2: 5-Phosphoribosylamine => 5'-Phosphoribosylglycinamide. ATP + 5-Phosphoribosylamine + Glycine <=> ADP + Orthophosphate + 5'-Phosphoribosylglycinamide (R04144, EC 6.3.4.13). Catalysed by phosphoribosylamine--glycine ligase / phosphoribosylformylglycinamidine cyclo-ligase: SPAR_G00260.
Step 3: 5'-Phosphoribosylglycinamide => 5'-Phosphoribosyl-N-formylglycinamide. 10-Formyltetrahydrofolate + 5'-Phosphoribosylglycinamide <=> Tetrahydrofolate + 5'-Phosphoribosyl-N-formylglycinamide (R04325, EC 2.1.2.2). Catalysed by phosphoribosylglycinamide formyltransferase: SPAR_D05960.
Step 4: 5'-Phosphoribosyl-N-formylglycinamide => 2-(Formamido)-N1-(5'-phosphoribosyl)acetamidine. ATP + 5'-Phosphoribosyl-N-formylglycinamide + L-Glutamine + H2O <=> ADP + Orthophosphate + 2-(Formamido)-N1-(5'-phosphoribosyl)acetamidine + L-Glutamate (R04463, EC 6.3.5.3). Catalysed by phosphoribosylformylglycinamidine synthase: SPAR_G02860.
Step 5: 2-(Formamido)-N1-(5'-phosphoribosyl)acetamidine => Aminoimidazole ribotide. ATP + 2-(Formamido)-N1-(5'-phosphoribosyl)acetamidine <=> ADP + Orthophosphate + Aminoimidazole ribotide (R04208, EC 6.3.3.1). Catalysed by phosphoribosylamine--glycine ligase / phosphoribosylformylglycinamidine cyclo-ligase: SPAR_G00260.
Step 6: Aminoimidazole ribotide => 5-Carboxyamino-1-(5-phospho-D-ribosyl)imidazole. Reaction R07404. No gene is listed for this step.
Step 7: 5-Carboxyamino-1-(5-phospho-D-ribosyl)imidazole <=> 1-(5-Phospho-D-ribosyl)-5-amino-4-imidazolecarboxylate. Reaction R07405. No gene is listed for this step.
* Alternative to steps 6-7: Aminoimidazole ribotide <=> 1-(5-Phospho-D-ribosyl)-5-amino-4-imidazolecarboxylate. 1-(5-Phospho-D-ribosyl)-5-amino-4-imidazolecarboxylate <=> Aminoimidazole ribotide + CO2 (R04209, EC 4.1.1.21). Catalysed by phosphoribosylaminoimidazole carboxylase: SPAR_O02600.
Step 8: 1-(5-Phospho-D-ribosyl)-5-amino-4-imidazolecarboxylate <=> 1-(5'-Phosphoribosyl)-5-amino-4-(N-succinocarboxamide)-imidazole. ATP + 1-(5-Phospho-D-ribosyl)-5-amino-4-imidazolecarboxylate + L-Aspartate <=> ADP + Orthophosphate + 1-(5'-Phosphoribosyl)-5-amino-4-(N-succinocarboxamide)-imidazole (R04591, EC 6.3.2.6). Catalysed by phosphoribosylaminoimidazole-succinocarboxamide synthase: SPAR_A00690.
Step 9: 1-(5'-Phosphoribosyl)-5-amino-4-(N-succinocarboxamide)-imidazole <=> 1-(5'-Phosphoribosyl)-5-amino-4-imidazolecarboxamide. 1-(5'-Phosphoribosyl)-5-amino-4-(N-succinocarboxamide)-imidazole <=> Fumarate + 1-(5'-Phosphoribosyl)-5-amino-4-imidazolecarboxamide (R04559, EC 4.3.2.2). Catalysed by adenylosuccinate lyase: SPAR_L03700.
Step 10: 1-(5'-Phosphoribosyl)-5-amino-4-imidazolecarboxamide => 1-(5'-Phosphoribosyl)-5-formamido-4-imidazolecarboxamide. 10-Formyltetrahydrofolate + 1-(5'-Phosphoribosyl)-5-amino-4-imidazolecarboxamide <=> Tetrahydrofolate + 1-(5'-Phosphoribosyl)-5-formamido-4-imidazolecarboxamide (R04560, EC 2.1.2.3). Catalysed by phosphoribosylaminoimidazolecarboxamide formyltransferase / IMP cyclohydrolase: SPAR_L00850, SPAR_M02360.
Step 11: 1-(5'-Phosphoribosyl)-5-formamido-4-imidazolecarboxamide <=> IMP. IMP + H2O <=> 1-(5'-Phosphoribosyl)-5-formamido-4-imidazolecarboxamide (R01127, EC 3.5.4.10). Catalysed by phosphoribosylaminoimidazolecarboxamide formyltransferase / IMP cyclohydrolase: SPAR_L00850, SPAR_M02360.

## Adenine ribonucleotide biosynthesis, IMP => ADP,ATP (module M00049, complete in this genome)
Step 1: IMP => N6-(1,2-Dicarboxyethyl)-AMP. GTP + IMP + L-Aspartate <=> GDP + Orthophosphate + N6-(1,2-Dicarboxyethyl)-AMP (R01135, EC 6.3.4.4). Catalysed by adenylosuccinate synthase: SPAR_N01050.
Step 2: N6-(1,2-Dicarboxyethyl)-AMP => AMP. N6-(1,2-Dicarboxyethyl)-AMP <=> Fumarate + AMP (R01083, EC 4.3.2.2). Catalysed by adenylosuccinate lyase: SPAR_L03700.
Step 3: AMP <=> ADP. ATP + AMP <=> 2 ADP (R00127, EC 2.7.4.3). Catalysed by adenylate kinase: SPAR_D04250; adenylate kinase: SPAR_D00760. Alternatively: Nucleoside triphosphate + AMP <=> NDP + ADP (R00333, EC 2.7.4.10). Catalysed by nucleoside-triphosphate--adenylate kinase: SPAR_E02440.
Step 4: ADP <=> ATP. ATP + NDP <=> ADP + Nucleoside triphosphate (R00331, EC 2.7.4.6). Catalysed by nucleoside-diphosphate kinase: SPAR_K01440.

## Guanine ribonucleotide biosynthesis, IMP => GDP,GTP (module M00050, complete in this genome)
Step 1: IMP => Xanthosine 5'-phosphate. IMP + NAD+ + H2O <=> Xanthosine 5'-phosphate + NADH + H+ (R01130, EC 1.1.1.205). Catalysed by IMP dehydrogenase: SPAR_A00010, SPAR_A00850, SPAR_B00020, SPAR_D00010, SPAR_E00010, SPAR_F01180, SPAR_H02570, SPAR_J03350, SPAR_K00010, SPAR_L04360, SPAR_L04630, SPAR_M00010, SPAR_M00770, SPAR_M04460.
Step 2: Xanthosine 5'-phosphate => GMP. ATP + Xanthosine 5'-phosphate + Ammonia <=> AMP + Diphosphate + GMP (R01230, EC 6.3.5.2). Catalysed by GMP synthase (glutamine-hydrolysing): SPAR_M03330. Alternatively: ATP + Xanthosine 5'-phosphate + L-Glutamine + H2O <=> AMP + Diphosphate + GMP + L-Glutamate (R01231, EC 6.3.5.2). Catalysed by GMP synthase (glutamine-hydrolysing): SPAR_M03330.
Step 3: GMP <=> GDP. ATP + GMP <=> ADP + GDP (R00332, EC 2.7.4.8). Catalysed by guanylate kinase: SPAR_D06350.
Step 4: GDP <=> GTP. ATP + GDP <=> ADP + GTP (R00330, EC 2.7.4.6). Catalysed by nucleoside-diphosphate kinase: SPAR_K01440.

## Deoxyribonucleotide biosynthesis, ADP/GDP/CDP/UDP => dATP/dGTP/dCTP/dUTP (module M00053, complete in this genome)
Step 1: ADP => dADP. dADP + Thioredoxin disulfide + H2O <=> Thioredoxin + ADP (R02017, EC 1.17.4.1). Catalysed by ribonucleoside-diphosphate reductase subunit M1: SPAR_E01450, SPAR_I00980; ribonucleoside-diphosphate reductase subunit M2: SPAR_G03940, SPAR_J01710.
Step 2: dADP <=> dATP. ATP + dADP <=> ADP + dATP (R01137, EC 2.7.4.6). Catalysed by nucleoside-diphosphate kinase: SPAR_K01440.
Step 3: New starting compound: GDP => dGDP. dGDP + Thioredoxin disulfide + H2O <=> GDP + Thioredoxin (R02019, EC 1.17.4.1). Catalysed by ribonucleoside-diphosphate reductase subunit M1: SPAR_E01450, SPAR_I00980; ribonucleoside-diphosphate reductase subunit M2: SPAR_G03940, SPAR_J01710.
Step 4: dGDP <=> dGTP. ATP + dGDP <=> ADP + dGTP (R01857, EC 2.7.4.6). Catalysed by nucleoside-diphosphate kinase: SPAR_K01440.
Step 5: New starting compound: CDP => dCDP. dCDP + Thioredoxin disulfide + H2O <=> Thioredoxin + CDP (R02024, EC 1.17.4.1). Catalysed by ribonucleoside-diphosphate reductase subunit M1: SPAR_E01450, SPAR_I00980; ribonucleoside-diphosphate reductase subunit M2: SPAR_G03940, SPAR_J01710.
Step 6: dCDP => dCTP. ATP + dCDP <=> ADP + dCTP (R02326, EC 2.7.4.6). Catalysed by nucleoside-diphosphate kinase: SPAR_K01440.
Step 7: New starting compound: UDP => dUDP. dUDP + Thioredoxin disulfide + H2O <=> Thioredoxin + UDP (R02018, EC 1.17.4.1). Catalysed by ribonucleoside-diphosphate reductase subunit M1: SPAR_E01450, SPAR_I00980; ribonucleoside-diphosphate reductase subunit M2: SPAR_G03940, SPAR_J01710.
Step 8: dUDP => dUTP. ATP + dUDP <=> ADP + dUTP (R02331, EC 2.7.4.6). Catalysed by nucleoside-diphosphate kinase: SPAR_K01440.

## Guanine ribonucleotide degradation, GMP => Urate (module M00959, partly present)
Step 1: GMP => Guanosine. Reaction R01227. No gene is listed for this step.
Step 2: Guanosine <=> Guanine. Guanosine + Orthophosphate <=> Guanine + alpha-D-Ribose 1-phosphate (R02147, EC 2.4.2.1). Catalysed by purine-nucleoside phosphorylase: SPAR_L02410.
Step 3: Guanine => Xanthine. Guanine + H2O <=> Xanthine + Ammonia (R01676, EC 3.5.4.3). Catalysed by guanine deaminase: SPAR_D00110.
Step 4: Xanthine => Urate. Reaction R02103 or R02107. No gene is listed for this step.

## Further reactions
* AMP => IMP. AMP + H2O <=> IMP + Ammonia (R00181, EC 3.5.4.6). Catalysed by AMP deaminase: SPAR_M00940.
* IMP => Inosine. IMP + H2O <=> Inosine + Orthophosphate (R01126, EC 3.1.3.99, 3.1.3.-). Catalysed by IMP and pyridine-specific 5'-nucleotidase: SPAR_O02840.
* Inosine <=> Hypoxanthine. Inosine + Orthophosphate <=> Hypoxanthine + alpha-D-Ribose 1-phosphate (R01863, EC 2.4.2.1). Catalysed by purine-nucleoside phosphorylase: SPAR_L02410.
* (S)-Allantoin <=> Allantoate. (S)-Allantoin + H2O <=> Allantoate (R02425, EC 3.5.2.5). Catalysed by allantoinase: SPAR_I01820.
* Allantoate <=> Urea. Allantoate + H2O <=> (S)-Ureidoglycolate + Urea (R02422, EC 3.5.3.4). Catalysed by allantoicase: SPAR_I01840.
* D-Ribose 5-phosphate => 5-Phospho-alpha-D-ribose 1-diphosphate. ATP + D-Ribose 5-phosphate <=> AMP + 5-Phospho-alpha-D-ribose 1-diphosphate (R01049, EC 2.7.6.1). Catalysed by ribose-phosphate pyrophosphokinase: SPAR_B00400, SPAR_E01780, SPAR_H00310, SPAR_K00400, SPAR_O00910.
* 1-(5'-Phosphoribosyl)-5-amino-4-imidazolecarboxamide <=> 5-Amino-4-imidazolecarboxyamide. 1-(5'-Phosphoribosyl)-5-amino-4-imidazolecarboxamide + Diphosphate <=> 5-Amino-4-imidazolecarboxyamide + 5-Phospho-alpha-D-ribose 1-diphosphate (R04378, EC 2.4.2.7). Catalysed by adenine phosphoribosyltransferase: SPAR_D06240, SPAR_M01050.
* Adenine => Hypoxanthine. Adenine + H2O <=> Hypoxanthine + Ammonia (R01244, EC 3.5.4.2). Catalysed by adenine deaminase: SPAR_N01740.
* Hypoxanthine => IMP. IMP + Diphosphate <=> Hypoxanthine + 5-Phospho-alpha-D-ribose 1-diphosphate (R01132, EC 2.4.2.8). Catalysed by hypoxanthine phosphoribosyltransferase: SPAR_D05880.
* Adenine <=> Deoxyadenosine. Deoxyadenosine + Orthophosphate <=> Adenine + 2-Deoxy-D-ribose 1-phosphate (R02557, EC 2.4.2.1). Catalysed by purine-nucleoside phosphorylase: SPAR_L02410.
* dAMP <=> dADP. ATP + dAMP <=> ADP + dADP (R01547, EC 2.7.4.3). Catalysed by adenylate kinase: SPAR_D04250; adenylate kinase: SPAR_D00760.
* dAMP <=> Deoxyadenosine. dAMP + H2O <=> Deoxyadenosine + Orthophosphate (R02088, EC 3.1.3.89). Catalysed by 5'-deoxynucleotidase: SPAR_B03380, SPAR_G01440.
* Deoxyinosine <=> Hypoxanthine. Deoxyinosine + Orthophosphate <=> Hypoxanthine + 2-Deoxy-D-ribose 1-phosphate (R02748, EC 2.4.2.1). Catalysed by purine-nucleoside phosphorylase: SPAR_L02410.
* AMP <=> Adenine. AMP + Diphosphate <=> Adenine + 5-Phospho-alpha-D-ribose 1-diphosphate (R00190, EC 2.4.2.7). Catalysed by adenine phosphoribosyltransferase: SPAR_D06240, SPAR_M01050.
* Adenosine <=> AMP. ATP + Adenosine <=> ADP + AMP (R00185, EC 2.7.1.20). Catalysed by adenosine kinase: SPAR_J02840.
* Adenosine <=> Adenine. Adenosine + Orthophosphate <=> Adenine + alpha-D-Ribose 1-phosphate (R01561, EC 2.4.2.1). Catalysed by purine-nucleoside phosphorylase: SPAR_L02410.
* Xanthine => Xanthosine 5'-phosphate. Xanthosine 5'-phosphate + Diphosphate <=> Xanthine + 5-Phospho-alpha-D-ribose 1-diphosphate (R02142, EC 2.4.2.8). Catalysed by hypoxanthine phosphoribosyltransferase: SPAR_D05880.
* Xanthosine <=> Xanthine. Xanthosine + Orthophosphate <=> Xanthine + alpha-D-Ribose 1-phosphate (R02297, EC 2.4.2.1). Catalysed by purine-nucleoside phosphorylase: SPAR_L02410.
* (S)-Ureidoglycolate <=> Urea + Glyoxylate. (S)-Ureidoglycolate <=> Glyoxylate + Urea (R00776, EC 4.3.2.3). Catalysed by ureidoglycolate lyase: SPAR_I01870.
* ADP => AMP. ADP + H2O <=> AMP + Orthophosphate (R00122, EC 3.6.1.5). Catalysed by Golgi apyrase: SPAR_E00740.
* ADP => P1,P4-Bis(5'-adenosyl)tetraphosphate. ADP + ATP <=> Orthophosphate + P1,P4-Bis(5'-adenosyl)tetraphosphate (R00126, EC 2.7.7.53). Catalysed by sulfate adenylyltransferase (ADP) / ATP adenylyltransferase: SPAR_C00180, SPAR_D07030.
* ATP => ADP. ATP + H2O <=> ADP + Orthophosphate (R00086, EC 3.6.1.5). Catalysed by Golgi apyrase: SPAR_E00740.
* ATP => 3',5'-Cyclic AMP. ATP <=> 3',5'-Cyclic AMP + Diphosphate (R00089, EC 4.6.1.1). Catalysed by adenylate cyclase: SPAR_J01850.
* 3',5'-Cyclic AMP => AMP. 3',5'-Cyclic AMP + H2O <=> AMP (R00191, EC 3.1.4.17). Catalysed by 3',5'-cyclic-nucleotide phosphodiesterase: SPAR_G00140, SPAR_O04630.
* Guanine => GMP. GMP + Diphosphate <=> Guanine + 5-Phospho-alpha-D-ribose 1-diphosphate (R01229, EC 2.4.2.8). Catalysed by hypoxanthine phosphoribosyltransferase: SPAR_D05880.
* GDP => GMP. GDP + H2O <=> GMP + Orthophosphate (R00328, EC 3.6.1.5). Catalysed by Golgi apyrase: SPAR_E00740.
* dGTP => dGMP. dGTP + H2O <=> dGMP + Diphosphate (R01855, EC 3.6.1.-). Catalysed by XTP/dITP diphosphohydrolase: SPAR_J02510.
* dGMP <=> Deoxyguanosine. dGMP + H2O <=> Deoxyguanosine + Orthophosphate (R01968, EC 3.1.3.89). Catalysed by 5'-deoxynucleotidase: SPAR_B03380, SPAR_G01440.
* dGMP <=> dGDP. ATP + dGMP <=> ADP + dGDP (R02090, EC 2.7.4.8). Catalysed by guanylate kinase: SPAR_D06350.
* N6-Succino-2-amino-2'-deoxyadenylate => dZMP. N6-Succino-2-amino-2'-deoxyadenylate <=> dZMP + Fumarate (R12851, EC 4.3.2.2). Catalysed by adenylosuccinate lyase: SPAR_L03700.
* dZMP => dZDP. dZMP + ATP <=> dZDP + ADP (R12852, EC 2.7.4.8). Catalysed by guanylate kinase: SPAR_D06350.
* dZDP => dZTP. dZDP + ATP <=> dZTP + ADP (R12853, EC 2.7.4.6). Catalysed by nucleoside-diphosphate kinase: SPAR_K01440.
* Deoxyguanosine <=> Guanine. Deoxyguanosine + Orthophosphate <=> Guanine + 2-Deoxy-D-ribose 1-phosphate (R01969, EC 2.4.2.1). Catalysed by purine-nucleoside phosphorylase: SPAR_L02410.
* GTP => GDP. GTP + H2O <=> GDP + Orthophosphate (R00335, EC 3.6.1.5). Catalysed by Golgi apyrase: SPAR_E00740.
* Guanosine 3'-diphosphate 5'-triphosphate <=> Guanosine 3',5'-bis(diphosphate). Guanosine 3'-diphosphate 5'-triphosphate + H2O <=> Guanosine 3',5'-bis(diphosphate) + Orthophosphate (R03409, EC 3.6.1.11). Catalysed by exopolyphosphatase: SPAR_H02430.
* GTP => 3',5'-Cyclic GMP. GTP <=> 3',5'-Cyclic GMP + Diphosphate (R00434, EC 4.6.1.1). Catalysed by adenylate cyclase: SPAR_J01850.
* 3',5'-Cyclic GMP => GMP. 3',5'-Cyclic GMP + H2O <=> GMP (R01234, EC 3.1.4.17). Catalysed by 3',5'-cyclic-nucleotide phosphodiesterase: SPAR_G00140, SPAR_O04630.
* P1,P3-Bis(5'-adenosyl) triphosphate => ADP. P1,P3-Bis(5'-adenosyl) triphosphate + H2O <=> ADP + AMP (R00187, EC 3.6.1.29). Catalysed by bis(5'-adenosyl)-triphosphatase: SPAR_D04960.
* ITP => IDP. ITP + H2O <=> IDP + Orthophosphate (R00719, EC 3.6.1.5). Catalysed by Golgi apyrase: SPAR_E00740.
* IDP <=> ITP. ATP + IDP <=> ADP + ITP (R00722, EC 2.7.4.6). Catalysed by nucleoside-diphosphate kinase: SPAR_K01440.
* ITP => IMP. ITP + H2O <=> IMP + Diphosphate (R00720, EC 3.6.1.66). Catalysed by XTP/dITP diphosphohydrolase: SPAR_J02510.
* IDP => IMP. IDP + H2O <=> IMP + Orthophosphate (R00961, EC 3.6.1.5). Catalysed by Golgi apyrase: SPAR_E00740.
* ADP-ribose => D-Ribose 5-phosphate. ADP-ribose + H2O <=> AMP + D-Ribose 5-phosphate (R01054, EC 3.6.1.13, 3.6.1.-). Catalysed by ADP-ribose diphosphatase: SPAR_B02120.
* alpha-D-Ribose 1-phosphate <=> D-Ribose 5-phosphate (R01057, EC 5.4.2.2). Catalysed by phosphoglucomutase: SPAR_K00890, SPAR_M02210, SPAR_M03930.
* XTP => Xanthosine 5'-phosphate. XTP + H2O <=> Xanthosine 5'-phosphate + Diphosphate (R02720, EC 3.6.1.66). Catalysed by XTP/dITP diphosphohydrolase: SPAR_J02510.
* dIDP <=> dITP. ATP + dIDP <=> ADP + dITP (R03530, EC 2.7.4.6). Catalysed by nucleoside-diphosphate kinase: SPAR_K01440.
* dITP => 2'-Deoxyinosine 5'-phosphate. dITP + H2O <=> 2'-Deoxyinosine 5'-phosphate + Diphosphate (R03531, EC 3.6.1.66). Catalysed by XTP/dITP diphosphohydrolase: SPAR_J02510.
* Sulfate => Adenylyl sulfate. ATP + Sulfate <=> Diphosphate + Adenylyl sulfate (R00529, EC 2.7.7.4). Catalysed by sulfate adenylyltransferase: SPAR_J02000.
* Adenylyl sulfate => 3'-Phosphoadenylyl sulfate. ATP + Adenylyl sulfate <=> ADP + 3'-Phosphoadenylyl sulfate (R00509, EC 2.7.1.25). Catalysed by adenylylsulfate kinase: SPAR_K02090.
* Adenylyl sulfate => P1,P4-Bis(5'-adenosyl)tetraphosphate. Adenylyl sulfate + ATP <=> Sulfate + P1,P4-Bis(5'-adenosyl)tetraphosphate (R01618, EC 2.7.7.53). Catalysed by sulfate adenylyltransferase (ADP) / ATP adenylyltransferase: SPAR_C00180, SPAR_D07030.

## Compounds on the reference map, across all species
ATP; ADP; CO2; Ammonia; AMP; GDP; Glycine; DNA; GTP; RNA; Glyoxylate; 3'-Phosphoadenylyl sulfate; Adenosine 3',5'-bisphosphate; Sulfate; L-Glutamine; ITP; Urea; IDP; D-Ribose 5-phosphate; 5-Phospho-alpha-D-ribose 1-diphosphate; IMP; dATP; GMP; Adenine; Carbamoyl phosphate; dADP; Oxalate; Adenosine; Adenylyl sulfate; Guanine; Hypoxanthine; dGTP; HCO3-; Inosine; ADP-ribose; Deoxyguanosine; dAMP; dGDP; dGMP; Urate; Xanthine; Guanosine; Allantoate; Deoxyadenosine; 3',5'-Cyclic AMP; (S)-Ureidoglycolate; alpha-D-Ribose 1-phosphate; Xanthosine 5'-phosphate; XTP; Oxalureate; 3',5'-Cyclic GMP; Guanosine 3',5'-bis(diphosphate); P1,P4-Bis(5'-adenosyl)tetraphosphate; P1,P4-Bis(5'-guanosyl) tetraphosphate; dIDP; dITP; 3'-AMP; Oxamate; Xanthosine; (S)-Ureidoglycine; (R)(-)-Allantoin; (S)-Allantoin; 2',3'-Cyclic AMP; N-Formiminoglycine; 5-Phosphoribosylamine; Aminoimidazole ribotide; Adenosine tetraphosphate; Inosine 5'-tetraphosphate; N6-(1,2-Dicarboxyethyl)-AMP; 5'-Phosphoribosylglycinamide; 5-Amino-4-imidazolecarboxyamide; 5'-Phosphoribosyl-N-formylglycinamide; P1,P4-Bis(5'-xanthosyl) tetraphosphate; Guanosine 3'-diphosphate 5'-triphosphate; 2-(Formamido)-N1-(5'-phosphoribosyl)acetamidine; 1-(5'-Phosphoribosyl)-5-amino-4-imidazolecarboxamide; 1-(5'-Phosphoribosyl)-5-formamido-4-imidazolecarboxamide; 1-(5-Phospho-D-ribosyl)-5-amino-4-imidazolecarboxylate; 1-(5'-Phosphoribosyl)-5-amino-4-(N-succinocarboxamide)-imidazole; 5-Aminoimidazole; Deoxyinosine; Urate-3-ribonucleoside; 5-Ureido-4-imidazole carboxylate; 5-Amino-4-imidazole carboxylate; Acetyl adenylate; Guanosine 3'-phosphate; 2',3'-Cyclic GMP; Imidazolone; 2'-Deoxyinosine 5'-phosphate; P1,P3-Bis(5'-adenosyl) triphosphate; 5'-Benzoylphosphoadenosine; 5'-Butyrylphosphoinosine; 5-Hydroxyisourate; 5-Hydroxy-2-oxo-4-ureido-2,5-dihydro-1H-imidazole-5-carboxylate; 5-Carboxyamino-1-(5-phospho-D-ribosyl)imidazole; N6-Succino-2-amino-2'-deoxyadenylate; dZMP; dZDP; dZTP; 8-Hydroxyadenine; 2,8-Dihydroxyadenine

## Modules complete in this genome
* De novo purine biosynthesis, PRPP + glutamine => IMP (M00048)
* Adenine ribonucleotide biosynthesis, IMP => ADP,ATP (M00049)
* Guanine ribonucleotide biosynthesis, IMP => GDP,GTP (M00050)
* Deoxyribonucleotide biosynthesis, ADP/GDP/CDP/UDP => dATP/dGTP/dCTP/dUTP (M00053)
* PRPP biosynthesis, ribose-5P => PRPP (M00005)

## Related pathways
* Pentose phosphate pathway; Arginine biosynthesis; Alanine, aspartate and glutamate metabolism; Glycine, serine and threonine metabolism; Histidine metabolism; Glyoxylate and dicarboxylate metabolism; Thiamine metabolism; Riboflavin metabolism; Folate biosynthesis
